Organism: Arabidopsis thaliana
Source: MapMan bin assignment (PLAZA 5.0)

Triacylglycerol lipase activities (20):
AT5G67050, AT1G77420, AT1G56630, AT3G55190, AT2G39400, AT2G39420, AT2G47630, AT1G33270, AT1G11090, TLL1, MPL1, SDP1-LIKE, AT3G55180, AT3G62860, LIP1, AT3G14360, SDP1, AT5G42930, AT5G16120, AT2G39410

Phospholipase activities (48):
NPC3, PLDP1, PLDALPHA1, PLA2-ALPHA, PLP8, PLP4, DSEL, PLP9, AT2G31690, NPC1, PLDGAMMA1, AT5G43590, AT2G42690, PLDGAMMA3, AT3G62590, PLDBETA1, PLDDELTA, PLA2-DELTA, PLDGAMMA2, PLP5, AT2G31100, NPC4, NPC5, AT2G30550, PLDALPHA2,
PLDALPHA3, AT3G61680, PLP1, DLAH, SGR2, AT1G06250, AT1G61850, PLA2A, PLDBETA2, PLA2-BETA, PLA2-GAMMA, PLP6, NPC6, PLA-I{beta]2, pPLAIIIbeta, DAD1, PLDP2, NPC2, DGL, AT1G51440, AT1G02660, PLA-I{gamma}1, PLDEPSILON

Fatty acid (35):
AAE7, ACO1, ACO2, ACO3, ACX2, ACX3, ACX4, ACX6, AIM1, ALPHA DOX2, AT1G35250, AT1G35290, AT1G68260, AT1G68280, CSY1, CSY2, CSY3, DCI1, DOX1, ECH2, ECI1, HCD1, IBR10, IBR3, ICL,
KAT5, LACS6, LACS7, MFP2, MLS, PKT3, PKT4, PMDH1, PMDH2, SDRB

Glycerol (6):
AT3G07690 GPDHC1 GPP1 GS1 NHO1 SDP6

Sphingolipid (12):
AT1G07380 AT1G33700 AT2G38010 AT3G24180 AT4G10060 AT5G46220 AT5G49900 AT5G58980 ATCES1 DPL1 SPHK1 SPHK2

MapMan bin: Lipid metabolism > lipid degradation
Identifier: 5.7
Parent bin: Lipid metabolism
Child terms with annotated genes: Lipid metabolism > lipid degradation > triacylglycerol lipase activities (20); Lipid metabolism > lipid degradation > phospholipase activities (48); Lipid metabolism > lipid degradation > fatty acid degradation (35); Lipid metabolism > lipid degradation > glycerol metabolism (6); Lipid metabolism > lipid degradation > sphingolipid degradation (12)
